# Pyrimidine metabolism - Deinococcus aquaticus
KEGG pathway daqu00240
Organism: Deinococcus aquaticus (Prokaryotes > Bacteria > Deinococcota > Deinococcus)
Projected from a reference pathway through KEGG orthologs, so not all of it need apply to this organism.
Class: Metabolism > Nucleotide metabolism

Pyrimidine degradation, uracil => beta-alanine, thymine => 3-aminoisobutanoate (module M00046, complete in this genome):
1) Uracil <=> 5,6-Dihydrouracil. 5,6-Dihydrouracil + NAD+ <=> Uracil + NADH + H+ (R00977, EC 1.3.1.1). Catalysed by dihydropyrimidine dehydrogenase (NAD+) subunit PreT: M8445_15470; dihydropyrimidine dehydrogenase (NAD+) subunit PreA: preA (M8445_15465).
2) 5,6-Dihydrouracil <=> 3-Ureidopropionate. 5,6-Dihydrouracil + H2O <=> 3-Ureidopropionate (R02269, EC 3.5.2.2). Catalysed by dihydropyrimidinase: hydA (M8445_15455).
3) 3-Ureidopropionate => beta-Alanine. 3-Ureidopropionate + H2O <=> beta-Alanine + CO2 + Ammonia (R00905, EC 3.5.1.6). Catalysed by beta-ureidopropionase / N-carbamoyl-L-amino-acid hydrolase: M8445_15430.
4) New starting compound: Thymine <=> (R)-5,6-Dihydrothymine. (R)-5,6-Dihydrothymine + NAD+ <=> Thymine + NADH + H+ (R11026, EC 1.3.1.1). Catalysed by dihydropyrimidine dehydrogenase (NAD+) subunit PreT: M8445_15470; dihydropyrimidine dehydrogenase (NAD+) subunit PreA: preA.
5) (R)-5,6-Dihydrothymine <=> (R)-3-Ureidoisobutyrate. (R)-5,6-Dihydrothymine + H2O <=> (R)-3-Ureidoisobutyrate (R03055, EC 3.5.2.2). Catalysed by dihydropyrimidinase: hydA.
6) (R)-3-Ureidoisobutyrate => (R)-3-Amino-2-methylpropanoate. (R)-3-Ureidoisobutyrate + H2O <=> (R)-3-Amino-2-methylpropanoate + CO2 + Ammonia (R04666, EC 3.5.1.6). Catalysed by beta-ureidopropionase / N-carbamoyl-L-amino-acid hydrolase: M8445_15430.

Pyrimidine ribonucleotide biosynthesis, UMP => UDP/UTP,CDP/CTP (module M00052, complete in this genome):
1) UMP <=> UDP. ATP + UMP <=> ADP + UDP (R00158, EC 2.7.4.22). Catalysed by uridylate kinase: pyrH (M8445_10820).
2) UDP <=> UTP. ATP + UDP <=> ADP + UTP (R00156, EC 2.7.4.6). Catalysed by nucleoside-diphosphate kinase: ndk (M8445_01650).
3) UTP => CTP. ATP + UTP + Ammonia <=> ADP + Orthophosphate + CTP (R00571, EC 6.3.4.2). Catalysed by CTP synthase: M8445_09120. Alternatively: ATP + UTP + L-Glutamine + H2O <=> ADP + Orthophosphate + CTP + L-Glutamate (R00573, EC 6.3.4.2). Catalysed by CTP synthase: M8445_09120.
4) CTP <=> CDP. ATP + CDP <=> ADP + CTP (R00570, EC 2.7.4.6). Catalysed by nucleoside-diphosphate kinase: ndk.

Deoxyribonucleotide biosynthesis, ADP/GDP/CDP/UDP => dATP/dGTP/dCTP/dUTP (module M00053, complete in this genome):
1) ADP => dADP. dADP + Thioredoxin disulfide + H2O <=> Thioredoxin + ADP (R02017, EC 1.17.4.1). Catalysed by ribonucleoside-diphosphate reductase alpha chain: M8445_07320, nrdE (M8445_11260); ribonucleoside-diphosphate reductase beta chain: M8445_11255.
2) dADP => dATP. ATP + dADP <=> ADP + dATP (R01137, EC 2.7.4.6). Catalysed by nucleoside-diphosphate kinase: ndk.
3) New starting compound: GDP => dGDP. dGDP + Thioredoxin disulfide + H2O <=> GDP + Thioredoxin (R02019, EC 1.17.4.1). Catalysed by ribonucleoside-diphosphate reductase alpha chain: M8445_07320, nrdE; ribonucleoside-diphosphate reductase beta chain: M8445_11255.
4) dGDP => dGTP. ATP + dGDP <=> ADP + dGTP (R01857, EC 2.7.4.6). Catalysed by nucleoside-diphosphate kinase: ndk.
5) New starting compound: CDP => dCDP. dCDP + Thioredoxin disulfide + H2O <=> Thioredoxin + CDP (R02024, EC 1.17.4.1). Catalysed by ribonucleoside-diphosphate reductase alpha chain: M8445_07320, nrdE; ribonucleoside-diphosphate reductase beta chain: M8445_11255.
6) dCDP <=> dCTP. ATP + dCDP <=> ADP + dCTP (R02326, EC 2.7.4.6). Catalysed by nucleoside-diphosphate kinase: ndk.
7) New starting compound: UDP => dUDP. dUDP + Thioredoxin disulfide + H2O <=> Thioredoxin + UDP (R02018, EC 1.17.4.1). Catalysed by ribonucleoside-diphosphate reductase alpha chain: M8445_07320, nrdE; ribonucleoside-diphosphate reductase beta chain: M8445_11255.
8) dUDP <=> dUTP. ATP + dUDP <=> ADP + dUTP (R02331, EC 2.7.4.6). Catalysed by nucleoside-diphosphate kinase: ndk.

De novo pyrimidine biosynthesis, glutamine (+ PRPP) => UMP (module M00051, partly present):
1) L-Glutamine => Carbamoyl phosphate. 2 ATP + L-Glutamine + HCO3- + H2O <=> 2 ADP + Orthophosphate + L-Glutamate + Carbamoyl phosphate (R00575, EC 6.3.5.5). Catalysed by carbamoyl-phosphate synthase large subunit: carB (M8445_04700); carbamoyl-phosphate synthase small subunit: carA (M8445_04625).
2) Carbamoyl phosphate => N-Carbamoyl-L-aspartate. Carbamoyl phosphate + L-Aspartate <=> Orthophosphate + N-Carbamoyl-L-aspartate (R01397, EC 2.1.3.2). Catalysed by aspartate carbamoyltransferase catalytic subunit: M8445_02660.
3) N-Carbamoyl-L-aspartate <=> (S)-Dihydroorotate. (S)-Dihydroorotate + H2O <=> N-Carbamoyl-L-aspartate (R01993, EC 3.5.2.3). Catalysed by dihydroorotase: M8445_02665.
4) (S)-Dihydroorotate <=> Orotate. (S)-Dihydroorotate + Quinone <=> Orotate + Hydroquinone (R01868, EC 1.3.5.2). Catalysed by dihydroorotate dehydrogenase: M8445_02870.
5) Orotate + 5-Phospho-alpha-D-ribose 1-diphosphate <=> Orotidine 5'-phosphate. Orotidine 5'-phosphate + Diphosphate <=> Orotate + 5-Phospho-alpha-D-ribose 1-diphosphate (R01870, EC 2.4.2.10). Catalysed by orotate phosphoribosyltransferase: pyrE (M8445_03185).
6) Orotidine 5'-phosphate => UMP. Orotidine 5'-phosphate <=> UMP + CO2 (R00965, EC 4.1.1.23). Catalysed by orotidine-5'-phosphate decarboxylase: pyrF (M8445_14850).

Pyrimidine deoxyribonucleotide biosynthesis, UDP => dTTP (module M00938, partly present):
1) UDP => dUDP. Reaction R02018 (M8445_07320, nrdE, M8445_11255), as in step 7 of module M00053.
2) dUDP <=> dUTP. Reaction R02331 (ndk), as in step 8 of module M00053.
3) dUTP => dUMP. Reaction R02100. No gene is listed for this step.
4) dUMP => dTMP. dUMP + 5,10-Methylenetetrahydrofolate <=> Dihydrofolate + dTMP (R02101, EC 2.1.1.45). Catalysed by thymidylate synthase: M8445_04915.
5) dTMP => dTDP. ATP + dTMP <=> ADP + dTDP (R02094, EC 2.7.4.9). Catalysed by dTMP kinase: tmk (M8445_10165).
6) dTDP <=> dTTP. ATP + dTDP <=> ADP + dTTP (R02093, EC 2.7.4.6). Catalysed by nucleoside-diphosphate kinase: ndk.

Further reactions:
- Uracil => UMP. UMP + Diphosphate <=> Uracil + 5-Phospho-alpha-D-ribose 1-diphosphate (R00966, EC 2.4.2.9). Catalysed by uracil phosphoribosyltransferase: upp (M8445_13380); pyrimidine operon attenuation protein / uracil phosphoribosyltransferase: pyrR (M8445_02655).
- UMP => Uridine. UMP + H2O <=> Uridine + Orthophosphate (R00963, EC 3.1.3.5). Catalysed by 5'-nucleotidase: M8445_00735, M8445_10000; 5'/3'-nucleotidase: surE (M8445_04845).
- Uridine => UMP. ATP + Uridine <=> ADP + UMP (R00964, EC 2.7.1.48). Catalysed by uridine kinase: udk (M8445_05170).
- Uracil <=> Pseudouridine 5'-phosphate. Uracil + D-Ribose 5-phosphate <=> Pseudouridine 5'-phosphate + H2O (R01055, EC 4.2.1.70). Catalysed by pseudouridylate synthase: M8445_03305.
- Uridine => UMP. UTP + Uridine <=> UDP + UMP (R00967). Catalysed by uridine kinase: udk.
- Uridine => UMP. GTP + Uridine <=> GDP + UMP (R00968, EC 2.7.1.48). Catalysed by uridine kinase: udk.
- Uridine => UMP. ITP + Uridine <=> IDP + UMP (R00970). Catalysed by uridine kinase: udk.
- Uridine <=> Uracil. Uridine + Orthophosphate <=> Uracil + alpha-D-Ribose 1-phosphate (R01876, EC 2.4.2.2). Catalysed by pyrimidine-nucleoside phosphorylase: M8445_05475.
- Uridine => UMP. dGTP + Uridine <=> dGDP + UMP (R01880). Catalysed by uridine kinase: udk.
- Uridine => UMP. dTTP + Uridine <=> dTDP + UMP (R02097). Catalysed by uridine kinase: udk.
- Uridine => UMP. dCTP + Uridine <=> dCDP + UMP (R02327). Catalysed by uridine kinase: udk.
- Uridine => UMP. dUTP + Uridine <=> dUDP + UMP (R02332). Catalysed by uridine kinase: udk.
- dUMP => dUDP. ATP + dUMP <=> ADP + dUDP (R02098, EC 2.7.4.9). Catalysed by dTMP kinase: tmk.
- dUMP => Deoxyuridine. dUMP + H2O <=> Deoxyuridine + Orthophosphate (R02102, EC 3.1.3.5). Catalysed by 5'-nucleotidase: M8445_00735, M8445_10000; 5'/3'-nucleotidase: surE.
- Deoxyuridine => dUMP. ATP + Deoxyuridine <=> ADP + dUMP (R02099, EC 2.7.1.21). Catalysed by thymidine kinase: M8445_00110.
- Deoxyuridine <=> Uracil. Deoxyuridine + Orthophosphate <=> Uracil + 2-Deoxy-D-ribose 1-phosphate (R02484, EC 2.4.2.2). Catalysed by pyrimidine-nucleoside phosphorylase: M8445_05475.
- dTMP => Thymidine. dTMP + H2O <=> Thymidine + Orthophosphate (R01569, EC 3.1.3.5). Catalysed by 5'-nucleotidase: M8445_00735, M8445_10000; 5'/3'-nucleotidase: surE.
- Thymidine => dTMP. ATP + Thymidine <=> ADP + dTMP (R01567, EC 2.7.1.21). Catalysed by thymidine kinase: M8445_00110.
- Thymidine <=> Thymine + 2-Deoxy-D-ribose 1-phosphate. Thymidine + Orthophosphate <=> Thymine + 2-Deoxy-D-ribose 1-phosphate (R01570, EC 2.4.2.2). Catalysed by pyrimidine-nucleoside phosphorylase: M8445_05475.
- dTTP => dTMP. dTTP + H2O <=> dTMP + Diphosphate (R11323, EC 3.6.1.-). Catalysed by nucleoside triphosphate pyrophosphatase: M8445_13585.
- UTP => UMP. UTP + H2O <=> UMP + Diphosphate (R00662, EC 3.6.1.-). Catalysed by nucleoside triphosphate pyrophosphatase: M8445_13585.
- CTP => CMP. CTP + H2O <=> CMP + Diphosphate (R00515, EC 3.6.1.-). Catalysed by nucleoside triphosphate pyrophosphatase: M8445_13585.
- Cytosine <=> Cytidine. Cytidine + Orthophosphate <=> Cytosine + alpha-D-Ribose 1-phosphate (R02296, EC 2.4.2.2). Catalysed by pyrimidine-nucleoside phosphorylase: M8445_05475.
- Cytidine => CMP. ATP + Cytidine <=> ADP + CMP (R00513, EC 2.7.1.48). Catalysed by uridine kinase: udk.
- CMP => Cytidine. CMP + H2O <=> Cytidine + Orthophosphate (R00511, EC 3.1.3.5). Catalysed by 5'-nucleotidase: M8445_00735, M8445_10000; 5'/3'-nucleotidase: surE.
- Cytidine => CMP. UTP + Cytidine <=> UDP + CMP (R00516). Catalysed by uridine kinase: udk.
- CMP <=> CDP. ATP + CMP <=> ADP + CDP (R00512, EC 2.7.4.25). Catalysed by CMP/dCMP kinase: cmk (M8445_05760).
- dCMP => dUMP. dCMP + H2O <=> dUMP + Ammonia (R01663, EC 3.5.4.12). Catalysed by dCMP deaminase: M8445_04920.
- dCMP => Deoxycytidine. dCMP + H2O <=> Deoxycytidine + Orthophosphate (R01664, EC 3.1.3.5). Catalysed by 5'-nucleotidase: M8445_00735, M8445_10000; 5'/3'-nucleotidase: surE.
- dCMP <=> dCDP. ATP + dCMP <=> ADP + dCDP (R01665, EC 2.7.4.25). Catalysed by CMP/dCMP kinase: cmk.
- 2'-Deoxy-5-hydroxymethylcytidine-5'-diphosphate => 2'-Deoxy-5-hydroxymethylcytidine-5'-triphosphate. 2'-Deoxy-5-hydroxymethylcytidine-5'-diphosphate + ATP <=> 2'-Deoxy-5-hydroxymethylcytidine-5'-triphosphate + ADP (R00139, EC 2.7.4.6). Catalysed by nucleoside-diphosphate kinase: ndk.
- Deoxycytidine => Deoxyuridine. Deoxycytidine + H2O <=> Deoxyuridine + Ammonia (R02485, EC 3.5.4.5). Catalysed by cytidine deaminase: cdd (M8445_13935).
- Cytidine => CMP. GTP + Cytidine <=> GDP + CMP (R00517, EC 2.7.1.48). Catalysed by uridine kinase: udk.
- Cytidine => CMP. dATP + Cytidine <=> dADP + CMP (R01548). Catalysed by uridine kinase: udk.
- Cytidine => Uridine. Cytidine + H2O <=> Uridine + Ammonia (R01878, EC 3.5.4.5). Catalysed by cytidine deaminase: cdd.
- Cytidine => CMP. dGTP + Cytidine <=> dGDP + CMP (R02091). Catalysed by uridine kinase: udk.
- Cytidine => CMP. dCTP + Cytidine <=> dCDP + CMP (R02371). Catalysed by uridine kinase: udk.
- Cytidine => CMP. dUTP + Cytidine <=> dUDP + CMP (R02372). Catalysed by uridine kinase: udk.
- 2',3'-Cyclic UMP => 3'-UMP. 2',3'-Cyclic UMP + H2O <=> 3'-UMP (R03538, EC 3.1.4.16). Catalysed by 2',3'-cyclic-nucleotide 2'-phosphodiesterase / 3'-nucleotidase: cpdB (M8445_11560); 2',3'-cyclic-nucleotide 2'-phosphodiesterase / phosphoenolpyruvate phosphatase: M8445_09270.
- 3'-UMP => Uridine. 3'-UMP + H2O <=> Uridine + Orthophosphate (R01877, EC 3.1.3.6). Catalysed by 2',3'-cyclic-nucleotide 2'-phosphodiesterase / 3'-nucleotidase: cpdB; 5'/3'-nucleotidase: surE.
- 2',3'-Cyclic CMP => 3'-CMP. 2',3'-Cyclic CMP + H2O <=> 3'-CMP (R03929, EC 3.1.4.16). Catalysed by 2',3'-cyclic-nucleotide 2'-phosphodiesterase / 3'-nucleotidase: cpdB; 2',3'-cyclic-nucleotide 2'-phosphodiesterase / phosphoenolpyruvate phosphatase: M8445_09270.
- 3'-CMP => Cytidine. 3'-CMP + H2O <=> Cytidine + Orthophosphate (R02370, EC 3.1.3.6). Catalysed by 2',3'-cyclic-nucleotide 2'-phosphodiesterase / 3'-nucleotidase: cpdB; 5'/3'-nucleotidase: surE.

Modules complete in this genome:
- Pyrimidine degradation, uracil => beta-alanine, thymine => 3-aminoisobutanoate (M00046)
- Pyrimidine ribonucleotide biosynthesis, UMP => UDP/UTP,CDP/CTP (M00052)
- Deoxyribonucleotide biosynthesis, ADP/GDP/CDP/UDP => dATP/dGTP/dCTP/dUTP (M00053)
